Organism: Solanum tuberosum
Source: MapMan bin assignment (PLAZA 5.0)

Genes assigned to this bin (38):
- LOC102579626 (zeatin O-glucosyltransferase-like)
- LOC102581540 (zeatin O-glucosyltransferase-like)
- LOC102583618 (zeatin O-glucosyltransferase-like)
- LOC102583768 (zeatin O-glucosyltransferase-like)
- LOC102587175 (zeatin O-glucosyltransferase-like)
- LOC102587505 (zeatin O-glucosyltransferase-like)
- LOC102592693 (zeatin O-glucosyltransferase-like)
- LOC102593031 (zeatin O-glucosyltransferase-like)
- LOC102593364 (zeatin O-glucosyltransferase-like)
- LOC102595911 (zeatin O-glucosyltransferase-like)
- LOC102598510 (zeatin O-glucosyltransferase-like)
- LOC102598732 (zeatin O-glucosyltransferase-like)
- LOC102603176 (zeatin O-glucosyltransferase-like)
- LOC107060850 (zeatin O-glucosyltransferase-like)
- LOC107060907 (zeatin O-glucosyltransferase-like)
- LOC107061087 (zeatin O-glucosyltransferase-like)
- LOC107061994 (zeatin O-glucosyltransferase-like)
- LOC107061995 (zeatin O-xylosyltransferase-like)
- LOC107061998 (zeatin O-glucosyltransferase-like)
- LOC107062006 (zeatin O-xylosyltransferase-like)
- LOC107063220 (zeatin O-glucosyltransferase-like)
- PGSC0003DMG400000432
- PGSC0003DMG400005960
- PGSC0003DMG400008139
- PGSC0003DMG400012693
- PGSC0003DMG400012708
- PGSC0003DMG400016773
- PGSC0003DMG400027259
- PGSC0003DMG400027291
- PGSC0003DMG400029497
- PGSC0003DMG400029825
- PGSC0003DMG400030265
- PGSC0003DMG400032511
- PGSC0003DMG400035370
- PGSC0003DMG400037840
- PGSC0003DMG400039453
- PGSC0003DMG401029843
- PGSC0003DMG402012694

MapMan bin: Phytohormone action > cytokinin > conjugation and degradation > UDP-dependent glycosyl transferase
Identifier: 11.4.3.1
Parent bin: Phytohormone action > cytokinin > conjugation and degradation
